Membrane Lipid Metabolism in Granulicella mallensis MP5ACTX8
Subsystem of EMBL GEMs Granulicella mallensis MP5ACTX8, a genome-scale metabolic model of Granulicella mallensis MP5ACTX8. It holds 44 reactions and 24 genes.
The model file names no subsystems; reactions are grouped by the subsystem or pathway that their identifiers have in BiGG, VMH, KEGG or MetaCyc, so a group may be only a fragment of its pathway.

reaction | equation | compartment | EC | gene rule | PMID
ACACT5r: Acetyl-CoA C-acyltransferase (decanoyl-CoA) (r) | 3-Oxododecanoyl-CoA + CoA => Acetyl-CoA + Decanoyl-CoA (n-C10:0CoA) | cytosol | 2.3.1.9 | WP_014264412.1 | -
ACACT1r: Acetyl-CoA C-acetyltransferase | 2 Acetyl-CoA <=> Acetoacetyl-CoA + CoA | cytosol | 2.3.1.9 | WP_014264412.1 | -
HACD1: 3-hydroxyacyl-CoA dehydrogenase (acetoacetyl-CoA) | Acetoacetyl-CoA + H+ + NADH <=> (S)-3-Hydroxybutanoyl-CoA + NAD+ | cytosol | 1.1.1.35 | WP_014264797.1 or WP_014265269.1 | -
ECOAH1: 3-hydroxyacyl-CoA dehydratase (3-hydroxybutanoyl-CoA) | (S)-3-Hydroxybutanoyl-CoA <=> Crotonoyl-CoA + H2O | cytosol | 4.2.1.55 | WP_014263796.1 | -
ACOAD1f: Acyl-CoA dehydrogenase (butanoyl-CoA) | Butanoyl-CoA + FAD <=> Crotonoyl-CoA + FADH2 | cytosol | 1.3.99.3 | WP_014265307.1 | -
ACACT2r: Acetyl-CoA C-acyltransferase (butanoyl-CoA) (r) | Acetyl-CoA + Butanoyl-CoA <=> 3-Oxohexanoyl-CoA + CoA | cytosol | 2.3.1.9 | WP_014264412.1 | -
HACD2: 3-hydroxyacyl-CoA dehydrogenase (3-oxohexanoyl-CoA) | 3-Oxohexanoyl-CoA + H+ + NADH <=> (S)-3-Hydroxyhexanoyl-CoA + NAD+ | cytosol | 1.1.1.35 | WP_014264797.1 or WP_014265269.1 | -
ECOAH2: 3-hydroxyacyl-CoA dehydratase (3-hydroxyhexanoyl-CoA) | (S)-3-Hydroxyhexanoyl-CoA <=> H2O + Trans-Hex-2-enoyl-CoA | cytosol | 4.2.1.74 | WP_014263796.1 | -
ACOAD2f: Acyl-CoA dehydrogenase (hexanoyl-CoA) | FAD + Hexanoyl-CoA (n-C6:0CoA) <=> FADH2 + Trans-Hex-2-enoyl-CoA | cytosol | 1.3.99.3 | WP_014265307.1 | -
ACACT3r: Acetyl-CoA C-acyltransferase (hexanoyl-CoA) (r) | Acetyl-CoA + Hexanoyl-CoA (n-C6:0CoA) <=> 3-Oxooctanoyl-CoA + CoA | cytosol | 2.3.1.9 | WP_014264412.1 | -
HACD3: 3-hydroxyacyl-CoA dehydrogenase (3-oxooctanoyl-CoA) | 3-Oxooctanoyl-CoA + H+ + NADH <=> (S)-3-Hydroxyoctanoyl-CoA + NAD+ | cytosol | 1.1.1.35 | WP_014264797.1 or WP_014265269.1 | -
ECOAH3: 3-hydroxyacyl-CoA dehydratase (3-hydroxyoctanoyl-CoA) | (S)-3-Hydroxyoctanoyl-CoA <=> H2O + Trans-Oct-2-enoyl-CoA | cytosol | 4.2.1.74 | WP_014263796.1 | -
ACOAD3f: Acyl-CoA dehydrogenase (octanoyl-CoA) | FAD + Octanoyl-CoA (n-C8:0CoA) <=> FADH2 + Trans-Oct-2-enoyl-CoA | cytosol | 1.3.99.3 | WP_014265307.1 | -
ACACT4r: Acetyl-CoA C-acyltransferase (octanoyl-CoA) (r) | Acetyl-CoA + Octanoyl-CoA (n-C8:0CoA) <=> 3-Oxodecanoyl-CoA + CoA | cytosol | 2.3.1.9 | WP_014264412.1 | -
HACD4: 3-hydroxyacyl-CoA dehydrogenase (3-oxodecanoyl-CoA) | 3-Oxodecanoyl-CoA + H+ + NADH <=> (S)-3-Hydroxydecanoyl-CoA + NAD+ | cytosol | 1.1.1.35 | WP_014264797.1 or WP_014265269.1 | -
ECOAH4: 3-hydroxyacyl-CoA dehydratase (3-hydroxydecanoyl-CoA) | (S)-3-Hydroxydecanoyl-CoA <=> Trans-Dec-2-enoyl-CoA + H2O | cytosol | 4.2.1.74 | WP_014263796.1 | -
ACOAD4f: Acyl-CoA dehydrogenase (decanoyl-CoA) | Decanoyl-CoA (n-C10:0CoA) + FAD <=> Trans-Dec-2-enoyl-CoA + FADH2 | cytosol | 1.3.99.3 | WP_014265307.1 | -
ACACT6r: Acetyl-CoA C-acyltransferase (dodecanoyl-CoA) (r) | Acetyl-CoA + Dodecanoyl-CoA (n-C12:0CoA) <=> 3-Oxotetradecanoyl-CoA + CoA | cytosol | 2.3.1.9 | WP_014264412.1 | -
HACD6: 3-hydroxyacyl-CoA dehydrogenase (3-oxotetradecanoyl-CoA) | 3-Oxotetradecanoyl-CoA + H+ + NADH <=> (S)-3-Hydroxytetradecanoyl-CoA + NAD+ | cytosol | 1.1.1.35 | WP_014264797.1 or WP_014265269.1 | -
ECOAH6: 3-hydroxyacyl-CoA dehydratase (3-hydroxytetradecanoyl-CoA) | (S)-3-Hydroxytetradecanoyl-CoA <=> H2O + Trans-Tetradec-2-enoyl-CoA | cytosol | 4.2.1.74 | WP_014263796.1 | -
ACOAD6f: Acyl-CoA dehydrogenase (tetradecanoyl-CoA) | FAD + Tetradecanoyl-CoA (n-C14:0CoA) <=> FADH2 + Trans-Tetradec-2-enoyl-CoA | cytosol | 1.3.99.3 | WP_014265307.1 | -
CTECOAI6: 3-cis-2-trans-enoyl-CoA isomerase | Tetradecenoyl-CoA (n-C14:1CoA) <=> Trans-Tetradec-2-enoyl-CoA | cytosol | 5.3.3.8 | WP_014263796.1 | -
ACACT7r: Acetyl-CoA C-acyltransferase (tetradecanoyl-CoA) (r) | Acetyl-CoA + Tetradecanoyl-CoA (n-C14:0CoA) <=> 3-Oxohexadecanoyl-CoA + CoA | cytosol | 2.3.1.9 | WP_014264412.1 | -
HACD7: 3-hydroxyacyl-CoA dehydrogenase (3-oxohexadecanoyl-CoA) | 3-Oxohexadecanoyl-CoA + H+ + NADH <=> (S)-3-Hydroxyhexadecanoyl-CoA + NAD+ | cytosol | 1.1.1.35 | WP_014264797.1 or WP_014265269.1 | -
ECOAH7: 3-hydroxyacyl-CoA dehydratase (3-hydroxyhexadecanoyl-CoA) | (S)-3-Hydroxyhexadecanoyl-CoA <=> H2O + Trans-Hexadec-2-enoyl-CoA | cytosol | 4.2.1.74 | WP_014263796.1 | -
ACOAD7f: Acyl-CoA dehydrogenase (hexadecanoyl-CoA) | FAD + Palmitoyl-CoA (n-C16:0CoA) <=> FADH2 + Trans-Hexadec-2-enoyl-CoA | cytosol | 1.3.99.3 | WP_014265307.1 | -
CTECOAI7: 3-cis-2-trans-enoyl-CoA isomerase | Hexadecenoyl-CoA (n-C16:1CoA) <=> Trans-Hexadec-2-enoyl-CoA | cytosol | 5.3.3.8 | WP_014263796.1 | -
ACACT8r: Acetyl-CoA acyltransferase (hexadecanoyl-CoA), (r) | 3-Oxooctadecanoyl-CoA + CoA <=> Acetyl-CoA + Palmitoyl-CoA (n-C16:0CoA) | cytosol | - | WP_014264412.1 | -
ACCOAC: Acetyl-CoA carboxylase | Acetyl-CoA + ATP + Bicarbonate => ADP + H+ + Malonyl-CoA + Phosphate | cytosol | 6.4.1.2 | WP_014263300.1 and WP_014264782.1 and WP_014264783.1 and WP_014265628.1 | -
MCOATA: Malonyl-CoA-ACP transacylase | Acyl carrier protein + Malonyl-CoA <=> CoA + Malonyl-[acyl-carrier protein] | cytosol | 2.3.1.86 | WP_014263626.1 or WP_014266618.1 or (WP_014263586.1 and WP_014263626.1) or (WP_014263586.1 and WP_014266618.1) or (WP_014263626.1 and WP_014265803.1) | -
KAS14: Beta-ketoacyl-ACP synthase | Acetyl-ACP + H+ + Malonyl-[acyl-carrier protein] => Acyl carrier protein + Acetoacetyl-ACP + CO2 | cytosol | 2.3.1.86 | WP_014263585.1 or WP_014264443.1 or WP_014265804.1 or (WP_014264206.1 and WP_014267925.1) | -
ACOATA: Acetyl-CoA ACP transacylase | Acyl carrier protein + Acetyl-CoA <=> Acetyl-ACP + CoA | cytosol | 2.3.1.86 | WP_014263585.1 or WP_014264443.1 or WP_014267925.1 or (WP_014263586.1 and WP_014267925.1) | -
KAS15: Beta-ketoacyl-ACP synthase (2) | Acetyl-CoA + H+ + Malonyl-[acyl-carrier protein] => Acetoacetyl-ACP + CO2 + CoA | cytosol | 2.3.1.180 | WP_014263585.1 or WP_014264443.1 or WP_014267925.1 or (WP_014264206.1 and WP_014267925.1) | -
KAS16: 3-hydroxy-myristoyl-ACP synthesis | Dodecanoyl-ACP (n-C12:0ACP) + 2 H+ + Malonyl-[acyl-carrier protein] + NADPH => (R)-3-Hydroxytetradecanoyl-[acyl-carrier protein] + Acyl carrier protein + CO2 + NADP+ | cytosol | - | (WP_014263585.1 and WP_014265275.1) or (WP_014263521.1 and WP_014264206.1 and WP_014267925.1) or (WP_014264206.1 and WP_014264806.1 and WP_014267925.1) or (WP_014264206.1 and WP_014265275.1 and WP_014267925.1) | -
MACPD: Malonyl-ACP decarboxylase | H+ + Malonyl-[acyl-carrier protein] => Acetyl-ACP + CO2 | cytosol | 4.1.1.87 | WP_014263585.1 or WP_014264206.1 or WP_014264443.1 or (WP_014266621.1 and WP_014266622.1) | -
ACOAD5f: Acyl-CoA dehydrogenase (dodecanoyl-CoA) | Dodecanoyl-CoA (n-C12:0CoA) + FAD => Trans-Dodec-2-enoyl-CoA + FADH2 | cytosol | 1.3.99.3 | WP_014265307.1 | -
ECOAH5: 3-hydroxyacyl-CoA dehydratase (3-hydroxydodecanoyl-CoA) | (S)-3-Hydroxydodecanoyl-CoA <=> Trans-Dodec-2-enoyl-CoA + H2O | cytosol | 4.2.1.74 | WP_014263796.1 | -
ACOAD8f: Acyl-CoA dehydrogenase (octadecanoyl-CoA) | FAD + Stearoyl-CoA (n-C18:0CoA) <=> FADH2 + Trans-Octadec-2-enoyl-CoA | cytosol | - | WP_014265307.1 | -
CTECOAI8: 3-cis-2-trans-enoyl-CoA isomerase | Octadecenoyl-CoA (n-C18:1CoA) <=> Trans-Octadec-2-enoyl-CoA | cytosol | 5.3.3.8 | WP_014263796.1 | -
ECOAH8: 3-hydroxyacyl-CoA dehydratase (3-hydroxyoctadecanoyl-CoA) | (S)-3-Hydroxyoctadecanoyl-CoA <=> H2O + Trans-Octadec-2-enoyl-CoA | cytosol | 4.2.1.134 | WP_014263796.1 | -
HACD5: 3-hydroxyacyl-CoA dehydrogenase (3-oxododecanoyl-CoA) | 3-Oxododecanoyl-CoA + H+ + NADH <=> (S)-3-Hydroxydodecanoyl-CoA + NAD+ | cytosol | 1.1.1.35 | WP_014264797.1 or WP_014265269.1 | -
HACD8: 3-hydroxyacyl-CoA dehydrogenase (3-oxooctadecanoyl-CoA), peroxisomal | 3-Oxooctadecanoyl-CoA + H+ + NADH <=> (S)-3-Hydroxyoctadecanoyl-CoA + NAD+ | cytosol | 1.1.1.35 | WP_014264797.1 or WP_014265269.1 | -
CDAPPA_EC: CDP-Diacylglycerol pyrophostatase (Ecoli) | H2O + 0.02 CDPdiacylglycerol (E coli) => CMP + 2 H+ + 0.02 Phosphatidate (E.coli) | cytosol | - | - | -
DASYN_EC: CDP-Diacylglycerol synthetase (Ecoli) | CTP + H+ + 0.02 Phosphatidate (E.coli) <=> Diphosphate + 0.02 CDPdiacylglycerol (E coli) | cytosol | - | WP_014267007.1 | -